A KEGG organism pathway
Organism: Vibrio aquimaris (Prokaryotes > Bacteria > other Gammaproteobacteria > Vibrio)
Derived from the reference map by orthology, which does not show that the pathway is active here.
Only part of this genome's gene assignments is listed here.

Reactions:
* di-trans,poly-cis-Undecaprenyl diphosphate => di-trans,poly-cis-Undecaprenyl phosphate. di-trans,poly-cis-Undecaprenyl diphosphate + H2O <=> di-trans,poly-cis-Undecaprenyl phosphate + Orthophosphate (R05627, EC 3.6.1.27). Catalysed by undecaprenyl-diphosphatase: uppP (FIV01_12475).
* CDP-ribitol + Und-PP-GlcNAc-ManNAc-GroP-RboP => PolyRboP-WTA. n CDP-ribitol + Und-PP-GlcNAc-ManNAc-GroP-RboP <=> n CMP + PolyRboP-WTA (R12865, EC 2.7.8.47). Catalysed by CDP-ribitol ribitolphosphotransferase / teichoic acid ribitol-phosphate polymerase: tagB (FIV01_00150).
* CDP-glycerol + 4-O-[(2R)-1-Glycerophospho]-N-acetyl-beta-D-mannosaminyl-(1->4)-N-acetyl-alpha-D-glucosaminyl-diphospho-ditrans,octacis-undecaprenol => (GlcNAc)1 (Gro)2 (ManNAc)1 (P)2 (PP-Und)1. CDP-glycerol + 4-O-[(2R)-1-Glycerophospho]-N-acetyl-beta-D-mannosaminyl-(1->4)-N-acetyl-alpha-D-glucosaminyl-diphospho-ditrans,octacis-undecaprenol <=> CMP + G13172 (R12868, EC 2.7.8.45). Catalysed by teichoic acid glycerol-phosphate transferase: tagF1 (FIV01_00160), tagF2 (FIV01_00165).
* (GlcNAc)1 (Gro)2 (ManNAc)1 (P)2 (PP-Und)1 + CDP-ribitol => (GlcNAc)1 (Gro)2 (ManNAc)1 (Rib-ol)1 (*)1 (P)3 (PP-Und)1. n CDP-ribitol + G13172 <=> n CMP + G13173 (R12869, EC 2.7.8.14). Catalysed by CDP-ribitol ribitolphosphotransferase / teichoic acid ribitol-phosphate polymerase: tagB.
* UDP-N-acetyl-alpha-D-glucosamine => UDP-2-acetamido-4-dehydro-2,6-dideoxyglucose. UDP-N-acetyl-alpha-D-glucosamine <=> UDP-2-acetamido-4-dehydro-2,6-dideoxyglucose + H2O (R10266, EC 4.2.1.135). Catalysed by UDP-N-acetylglucosamine 4,6-dehydratase: pglF2 (FIV01_00825).

The pathway described above: Teichoic acid biosynthesis - Vibrio aquimaris
KEGG pathway vaq00552
Class: Metabolism > Glycan biosynthesis and metabolism

Teichoic acids (TAs) are a class of cell surface glycopolymers found in the cell wall of Gram-positive bacteria. They are anionic polymers consisting of glycerol phosphate (GroP) or ribitol phosphate (RboP) repeat units linked by phosphodiester bonds. There are two types of teichoic acids: wall teichoic acid (WTA), which is attached to peptidoglycan by a disaccharide linkage unit, and lipoteichoic acid (LTA), which is attached to the plasma membrane by the Glc-DAG anchor. The repat units of both WTA and LTA may further be modified by glycosyl residues and/or D-alanine esters, generating structural variations.
